Organism: Brassica oleracea var. capitata
Source: Boleracea_capitataCyc enzyme list, placed on PMN pathways by enzyme name (computationally predicted pathway/genome database)

Steps:
1. aldehydo-D-ribose 5-phosphate + D-glyceraldehyde 3-phosphate + L-glutamine => H+ + pyridoxal 5'-phosphate + L-glutamate + phosphate + 3 H2O (EC 4.3.3.6)
   enzyme: pyridoxal 5'-phosphate synthase, encoded by Bol027089, Bol025285, Bol008957, Bol012801, Bol034754

Genes (5): Bol027089, Bol025285, Bol008957, Bol012801, Bol034754

Pathway name: pyridoxal 5'-phosphate biosynthesis II

Identifier: PWY-6466
Synonyms: vitamin B6 biosynthesis
Pathway class: Vitamin B6 Biosynthesis
Linked pathways: pyridoxal 5'-phosphate -> 4-amino-2-methyl-5-diphosphomethylpyrimidine biosynthesis II; D-glyceraldehyde 3-phosphate -> Glycolysis; D-ribose 5-phosphate -> pentose phosphate pathway (non-oxidative branch); L-glutamine -> L-glutamine biosynthesis I
Evidence in the reference record: experimental
References: PMID 20919991, 15771487, 16157873, 19523954, 14764090, 12271461, 12649274, 9791124

Summary (from the reference record of this pathway):
Pyridoxal-5'-phosphate (PLP, vitamin B6) is an essential cofactor in all living systems [PMID 7748903]. It plays an important role in amino acid and carbohydrate metabolism and has also been implicated in singlet oxygen resistance [PMID 11701851]. Some anaerobic bacteria, such as E. coli, synthsize pyridoxal 5'-phosphate from D-erythrose-4-phosphate and 1-deoxy-D-xylulose 5-phosphate in a multistep pathway, as described in pyridoxal 5'-phosphate biosynthesis I in MetaCyc. However, most bacteria, as well as archaebacteria, fungi, and plants synthesize PLP in a single complex reaction, as described in here. The reaction is catalyzed by the pyridoxal 5'-phosphate synthase complex, a dimeric complex that includes two different subunits [PMID 16030023]. The glutamine hydrolase subunit (encoded by pdxT) catalyzes the hydrolysis of L-glutamine, producing L-glutamate and ammonia [PMID 14585832]. The ammonia is not released from the enzyme - instead, it is channeled to the active site of the synthase subunit (pdxS) by a 100Å tunnel. The synthase subunit (Pdx1, pdxS) condenses the ammonium with D-ribose-5-phosphate and D-glyceraldehyde-3-phosphate in a complex series of reactions and produces pyridoxal 5'-phosphate [PMID 18271580]. The purified proteins have been used in vitro in a reconstituted system [PMID 15771487], and a detailed model for the enzyme's mechanism has been suggested [PMID 17189272, 18271580, 18260082, 18516049].
